Heme biosynthesis in Marivivens JLT3646

Genome GCF_001908835.1 (Alphaproteobacteria); 11 of 14 orthologous groups present.

- GlnS, Glutamyl-tRNA synthetase (COG0008; EC 6.1.1.17): BSK21_RS02630 (WP_067550017.1, 440 aa), BSK21_RS06265 (WP_067547840.1, 284 aa), BSK21_RS07500 (WP_067545522.1, 467 aa)
  tRNA(Glu) + L-glutamate + ATP = L-glutamyl-tRNA(Glu) + AMP + diphosphate
- HemL, Glutamate-1-semialdehyde aminotransferase (COG0001; EC 5.4.3.8): BSK21_RS06025 (WP_067547708.1, 461 aa)
  (S)-4-amino-5-oxopentanoate = 5-aminolevulinate
- HemB, Delta-aminolevulinic acid dehydratase (porphobilinogen synthase) (COG0113; EC 4.2.1.24): BSK21_RS06350 (WP_067544921.1, 332 aa)
  2 5-aminolevulinate = porphobilinogen + 2 H2O + H(+)
- HemC, Porphobilinogen deaminase (COG0181; EC 2.5.1.61): BSK21_RS02170 (WP_067550177.1, 315 aa)
  4 porphobilinogen + H2O = hydroxymethylbilane + 4 NH4(+)
- HemD, Uroporphyrinogen-III synthase (COG1587; EC 4.2.1.75): BSK21_RS14335 (WP_067552320.1, 232 aa)
  hydroxymethylbilane = uroporphyrinogen III + H2O
- HemE, Uroporphyrinogen-III decarboxylase (COG0407; EC 4.1.1.37): BSK21_RS02165 (WP_067550179.1, 344 aa)
  uroporphyrinogen III + 4 H(+) = coproporphyrinogen III + 4 CO2
- HemF, Coproporphyrinogen III oxidase, oxygen-dependent (COG0408; EC 1.3.3.3): BSK21_RS02155 (WP_067550183.1, 296 aa)
  coproporphyrinogen III + O2 + 2 H(+) = protoporphyrinogen IX + 2 CO2 + 2 H2O
- HemN, Coproporphyrinogen III oxidase, SAM-dependent (COG0635; EC 1.3.98.3): BSK21_RS12985 (WP_067547287.1, 451 aa), BSK21_RS14150 (WP_067552416.1, 385 aa)
  coproporphyrinogen III + 2 S-adenosyl-L-methionine = protoporphyrinogen IX + 2 5'-deoxyadenosine + 2 L-methionine + 2 CO2
- HemJ, Protoporphyrinogen oxidase HemJ (COG1981; EC 1.3.99.-): BSK21_RS14185 (WP_074039048.1, 158 aa)
- HemH, Protoheme ferro-lyase (ferrochelatase) (COG0276; EC 4.99.1.1): BSK21_RS14040 (WP_156529625.1, 357 aa)
- CysG2, Siroheme synthase (precorrin-2 oxidase/ferrochelatase domain) (COG1648; EC 1.3.1.76): BSK21_RS05515 (WP_067548759.1, 466 aa)
  precorrin-2 + NAD(+) = sirohydrochlorin + NADH + 2 H(+)
Not found in this genome: HemA (COG0373), FldA (COG0716), HemY (COG1232)
